MapMan bin: Photosynthesis > photophosphorylation > cyclic electron flow > PGR5-PGRL1 complex
Species: Lolium perenne
Database: MapMan bin assignment (PLAZA 5.0)
Identifier: 1.1.6.1
Parent bin: Photosynthesis > photophosphorylation > cyclic electron flow
Child terms with annotated genes: Photosynthesis > photophosphorylation > cyclic electron flow > PGR5-PGRL1 complex > component PGR5 (1); Photosynthesis > photophosphorylation > cyclic electron flow > PGR5-PGRL1 complex > component PGRL1 (2)

Photosynthesis > photophosphorylation > cyclic electron flow > PGR5-PGRL1 complex > component PGR5 (1):
V3.Lp_chr7_0.1G4838

Photosynthesis > photophosphorylation > cyclic electron flow > PGR5-PGRL1 complex > component PGRL1 (2):
- V3.Lp_chr2_0G13682
- V3.Lp_chr4_0G382
